RAB geranylgeranylation

Organism: Rattus norvegicus
Source: Reactome R-RNO-8873719

Inferred computationally, by protein orthology, from the curated human pathway; names of forms and residue numbers follow that pathway's proteins.

Parent pathway: Post-translational protein modification

Evidence (PubMed): 8631982, 22065758, 18532927, 22251903, 19603039, 8662963, 20512138, 14574414, 8349690, 8164745, 16855591, 22694141, 25402849, 25341920, 7991565, 7957092, 1944536, 20937701, 23898197

Steps, following the curated links (steps without a link are placed after those that make their inputs):

(1) FarC-PTP4A2 binds RABGGTB
Reaction: FarC-PTP4A2 (Ptp4a2) + Rabggtb => FarC-PTP4A2:RABGGTB
Takes place in: cytosol
Where:
  FarC-PTP4A2 (Ptp4a2): with S-farnesyl-L-cysteine at 164
  FarC-PTP4A2:RABGGTB = complex of FarC-PTP4A2 (Ptp4a2), Rabggtb
Evidence (PubMed): 22694141, 11447212

(2) RABGGTA and RABGGTB bind
Reaction: Rabggta + Rabggtb => RABGGTA:RABGGTB
Takes place in: cytosol
Inhibited by: FarC-PTP4A2:RABGGTB
Where:
  RABGGTA:RABGGTB = complex of Rabggta, Rabggtb
Evidence (PubMed): 22694141, 18532927, 25341920, 26969162, 11447212, 16401880, 19603039
Next: step 3

(3) RGGT binds the RAB-binding subunit
Reaction: RABGGTA:RABGGTB + CHMs + geranylgeranyl diphosphate => RABGGTA:RABGGTB:CHMs:GGPP
Takes place in: cytosol
Where:
  CHMs = any of CHM, CHML
  geranylgeranyl diphosphate = 2-trans,6-trans,10-trans-geranylgeranyl diphosphate
  RABGGTA:RABGGTB:CHMs:GGPP = complex of RABGGTA:RABGGTB, CHMs, geranylgeranyl diphosphate
Evidence (PubMed): 22694141, 18532927, 11675392, 8513495, 16401880, 11141079
Next: step 4

(4) RGGT:CHM binds RABs
Reaction: RABGGTA:RABGGTB:CHMs:GGPP + RABs:GDP => RGGT:CHMs:RABs:GDP
Takes place in: cytosol
Where:
  RABs:GDP = complex of GDP, RABs
  RABs = any of RAB1A, RAB1B, RAB2A, RAB3A, RAB5A, RAB8A, RAB11A, RAB11B, RAB13, RAB38, Q3B7V5, RAB3B, RAB3C, RAB3D, RAB4A, RAB4B, RAB5B(2-215), RAB5C, RAB6A, RAB6B, RAB7A(2-207), RAB7B, RAB8B, RAB9A, RAB9B, RAB10, RAB12, RAB14, RAB15, RAB17, RAB18, RAB19, RAB20, RAB21, B0BN19, RAB23, B5DEP2, RAB26, RAB27A, RAB27B, RAB29, A0A0G2JTT4, RAB31, RAB33A, RAB33B, RAB34, RAB35, RAB36, RAB37, RAB39A, Rab40b, A0A8I5ZWU0, RAB43, RAB44
  RGGT:CHMs:RABs:GDP = complex of RABGGTA:RABGGTB:CHMs:GGPP, RABs:GDP
Evidence (PubMed): 8631982, 18532927, 8513495, 11675392, 7957092, 8662963, 11141079
Next: step 5

(5) RGGT geranylgeranylates RAB proteins
Reaction: RGGT:CHMs:RABs:GDP + geranylgeranyl diphosphate => PPi + CHMs:GGC-RABs:GDP + RGGTA:RGGTB:GGPP
Takes place in: cytosol
Catalyst: RGGT:CHMs:RABs:GDP, (2E,6E)-farnesyl diphosphate synthase activity (active unit: RABGGTA:RABGGTB) (EC 2.5.1.10)
Where:
  CHMs:GGC-RABs:GDP = complex of CHMs, GGC-RABs:GDP
  GGC-RABs:GDP = complex of GDP, GGC-RABs
  GGC-RABs = any of GGC-RAB1A (Rab1a), GGC-RAB1B (Rab1b), GGC-RAB2A (Rab2a), GGC-RAB3A (Rab3a), GGC-RAB5A (Rab5a), GGC-RAB8A (Rab8a), GGC-RAB11A (Rab11a), GGC-RAB11B (Rab11b), GGC-RAB13 (Rab13), GGC-RAB38, GGC-RAB2B homologue Q3B7V5, GGC-RAB3B (Rab3b), GGC-RAB3C (Rab3c), GGC-RAB3D (Rab3d), GGC-RAB4A (Rab4a), GGC-RAB4B (Rab4b), GGC-RAB5B, GGC-RAB5C, GGC-RAB6A (Rab6a), GGC-RAB6B, GGC-RAB7A (Rab7a), GGC-RAB7B, GGC-RAB8B (Rab8b), GGC-RAB9A (Rab9a), GGC-RAB9B, GGC-RAB10 (Rab10), GGC-RAB12 (Rab12), GGC-RAB14 (Rab14), GGC-RAB15 (Rab15), GGC-RAB17, GGC-RAB18 (Rab18), GGC-RAB19 (Rab19), GGC-RAB20, GGC-RAB21 (Rab21), GGC-RAB22A homologue B0BN19, GGC-RAB23, GGC-RAB25 homologue B5DEP2, GGC-RAB26 (Rab26), GGC-RAB27A (Rab27a), GGC-RAB27B (Rab27b), GGC-RAB29 (Rab29), A0A0G2JTT4 {S-geranylgeranyl-L-cysteine at 199, S-geranylgeranyl-L-cysteine at 200}, GGC-RAB31 (Rab31), GGC-RAB33A, GGC-RAB33B, GGC-RAB34 (Rab34), GGC-RAB35 (Rab35), GGC-RAB36, GGC-RAB37, GGC-RAB39A, GGC-RAB40A (Rab40b), A0A8I5ZWU0 {S-geranylgeranyl-L-cysteine at 278}, GGC-RAB43 (Rab43), GGC-RAB44
  GGC-RAB1A (Rab1a): with S-geranylgeranyl-L-cysteine at 204, S-geranylgeranyl-L-cysteine at 205
  GGC-RAB1B (Rab1b): with S-geranylgeranyl-L-cysteine at 200, S-geranylgeranyl-L-cysteine at 201
  GGC-RAB2A (Rab2a): with S-geranylgeranyl-L-cysteine at 211, S-geranylgeranyl-L-cysteine at 212
  GGC-RAB3A (Rab3a): with S-geranylgeranyl-L-cysteine at 218, S-geranylgeranyl-L-cysteine at 220
  GGC-RAB5A (Rab5a): with S-geranylgeranyl-L-cysteine at 212, S-geranylgeranyl-L-cysteine at 213
  GGC-RAB8A (Rab8a): with S-geranylgeranyl-L-cysteine at 204
  GGC-RAB11A (Rab11a): with S-geranylgeranyl-L-cysteine at 212, S-geranylgeranyl-L-cysteine at 213
  GGC-RAB11B (Rab11b): with S-geranylgeranyl-L-cysteine at 214, S-geranylgeranyl-L-cysteine at 215
  GGC-RAB13 (Rab13): with S-geranylgeranyl-L-cysteine at 200
  GGC-RAB38: with S-geranylgeranyl-L-cysteine at 208
  GGC-RAB2B homologue Q3B7V5: with S-geranylgeranyl-L-cysteine at 215, S-geranylgeranyl-L-cysteine at 216
  GGC-RAB3B (Rab3b): with S-geranylgeranyl-L-cysteine at 217, S-geranylgeranyl-L-cysteine at 219
  GGC-RAB3C (Rab3c): with S-geranylgeranyl-L-cysteine at 225, S-geranylgeranyl-L-cysteine at 227
  GGC-RAB3D (Rab3d): with S-geranylgeranyl-L-cysteine at 217, S-geranylgeranyl-L-cysteine at 219
  GGC-RAB4A (Rab4a): with S-geranylgeranyl-L-cysteine at 216, S-geranylgeranyl-L-cysteine at 218
  GGC-RAB4B (Rab4b): with S-geranylgeranyl-L-cysteine at 211, S-geranylgeranyl-L-cysteine at 213
  GGC-RAB5B: with S-geranylgeranyl-L-cysteine at 212, S-geranylgeranyl-L-cysteine at 213
  GGC-RAB5C: with S-geranylgeranyl-L-cysteine at 213, S-geranylgeranyl-L-cysteine at 214
  GGC-RAB6A (Rab6a): with S-geranylgeranyl-L-cysteine at 206, S-geranylgeranyl-L-cysteine at 208
  GGC-RAB6B: with S-geranylgeranyl-L-cysteine at 206, S-geranylgeranyl-L-cysteine at 208
  GGC-RAB7A (Rab7a): with S-geranylgeranyl-L-cysteine at 205, S-geranylgeranyl-L-cysteine at 221
  GGC-RAB7B: with S-geranylgeranyl-L-cysteine at 198, S-geranylgeranyl-L-cysteine at 199
  GGC-RAB8B (Rab8b): with S-geranylgeranyl-L-cysteine at 204
  GGC-RAB9A (Rab9a): with S-geranylgeranyl-L-cysteine at 200, S-geranylgeranyl-L-cysteine at 201
  GGC-RAB9B: with S-geranylgeranyl-L-cysteine at 200, S-geranylgeranyl-L-cysteine at 201
  GGC-RAB10 (Rab10): with S-geranylgeranyl-L-cysteine at 199, S-geranylgeranyl-L-cysteine at 200
  GGC-RAB12 (Rab12): with S-geranylgeranyl-L-cysteine at 243, S-geranylgeranyl-L-cysteine at 244
  GGC-RAB14 (Rab14): with S-geranylgeranyl-L-cysteine at 213, S-geranylgeranyl-L-cysteine at 215
  GGC-RAB15 (Rab15): with S-geranylgeranyl-L-cysteine at 210, S-geranylgeranyl-L-cysteine at 212
  GGC-RAB17: with S-geranylgeranyl-L-cysteine at 209, S-geranylgeranyl-L-cysteine at 210
  GGC-RAB18 (Rab18): with S-geranylgeranyl-L-cysteine at 203
  GGC-RAB19 (Rab19): with S-geranylgeranyl-L-cysteine at 215, S-geranylgeranyl-L-cysteine at 217
  GGC-RAB20: with S-geranylgeranyl-L-cysteine at 232, S-geranylgeranyl-L-cysteine at 233
  GGC-RAB21 (Rab21): with S-geranylgeranyl-L-cysteine at 221, S-geranylgeranyl-L-cysteine at 222
  GGC-RAB22A homologue B0BN19: with S-geranylgeranyl-L-cysteine at 193, S-geranylgeranyl-L-cysteine at 194
  GGC-RAB23: with S-geranylgeranyl-L-cysteine at 234
  GGC-RAB25 homologue B5DEP2: with S-geranylgeranyl-L-cysteine at 209, S-geranylgeranyl-L-cysteine at 210
  GGC-RAB26 (Rab26): with S-geranylgeranyl-L-cysteine at 253, S-geranylgeranyl-L-cysteine at 254
  GGC-RAB27A (Rab27a): with S-geranylgeranyl-L-cysteine at 219, S-geranylgeranyl-L-cysteine at 221
  GGC-RAB27B (Rab27b): with S-geranylgeranyl-L-cysteine at 216, S-geranylgeranyl-L-cysteine at 218
  GGC-RAB29 (Rab29): with S-geranylgeranyl-L-cysteine at 202, S-geranylgeranyl-L-cysteine at 203
  GGC-RAB31 (Rab31): with S-geranylgeranyl-L-cysteine at 193, S-geranylgeranyl-L-cysteine at 194
  GGC-RAB33A: with S-geranylgeranyl-L-cysteine at 235, S-geranylgeranyl-L-cysteine at 237
  GGC-RAB33B: with S-geranylgeranyl-L-cysteine at 227, S-geranylgeranyl-L-cysteine at 229
  GGC-RAB34 (Rab34): with S-geranylgeranyl-L-cysteine at 257, S-geranylgeranyl-L-cysteine at 258
  GGC-RAB35 (Rab35): with S-geranylgeranyl-L-cysteine at 200, S-geranylgeranyl-L-cysteine at 201
  GGC-RAB36: with S-geranylgeranyl-L-cysteine at 332, S-geranylgeranyl-L-cysteine at 333
  GGC-RAB37: with S-geranylgeranyl-L-cysteine at 219, S-geranylgeranyl-L-cysteine at 220
  GGC-RAB39A: with S-geranylgeranyl-L-cysteine at 215, S-geranylgeranyl-L-cysteine at 217
  GGC-RAB40A (Rab40b): with S-geranylgeranyl-L-cysteine at 274
  GGC-RAB43 (Rab43): with S-geranylgeranyl-L-cysteine at 210, S-geranylgeranyl-L-cysteine at 212
  GGC-RAB44: with S-geranylgeranyl-L-cysteine at 1019, S-geranylgeranyl-L-cysteine at 1020
  RGGTA:RGGTB:GGPP = complex of Rabggta, geranylgeranyl diphosphate, Rabggtb
Evidence (PubMed): 8631982, 18532927, 11389151, 8836150, 8375503, 19603039, 8662963, 1648736, 17411337, 8349690, 8164745, 25341920, 17114793, 7991565, 24023390, 7957092

Participating genes (59): A0A0G2JTT4, A0A8I5ZWU0, B0BN19, B5DEP2, Chm, Chml, Ptp4a2, Q3B7V5, Rab10, Rab11a, Rab11b, Rab12, Rab13, Rab14, Rab15, Rab17, Rab18, Rab19, Rab1a, Rab1b, Rab20, Rab21, Rab23, Rab26, Rab27a, Rab27b, Rab29, Rab2a, Rab31, Rab33a, Rab33b, Rab34, Rab35, Rab36, Rab37, Rab38, Rab39a, Rab3a, Rab3b, Rab3c, Rab3d, Rab40b, Rab43, Rab44, Rab4a, Rab4b, Rab5a, Rab5b, Rab5c, Rab6a, Rab6b, Rab7a, Rab7b, Rab8a, Rab8b, Rab9a, Rab9b, Rabggta, Rabggtb